A KEGG organism pathway
Organism: Paenibacillus lautus (Prokaryotes > Bacteria > Bacilli > Paenibacillus)
Derived from the reference map by orthology, which does not show that the pathway is active here.

Genes:
mfd (D5F53_29745): transcription-repair coupling factor [K03723; EC 5.6.2.4]
uvrA (D5F53_00725): excinuclease ABC subunit UvrA [K03701]
uvrA (D5F53_06715): excinuclease ABC subunit A [K03701]
uvrB (D5F53_00720): excinuclease ABC subunit UvrB [K03702]
uvrC (D5F53_02850): excinuclease ABC subunit UvrC [K03703]
D5F53_27170: excinuclease ABC subunit C [K03703]
pcrA (D5F53_00870): DNA helicase PcrA [K03657; EC 5.6.2.4]
D5F53_06430: helicase [K03657; EC 5.6.2.4]
D5F53_08870: helicase [K03657; EC 5.6.2.4]
D5F53_12760: helicase [K03657; EC 5.6.2.4]
D5F53_21735: DNA helicase UvrD [K03657; EC 5.6.2.4]
D5F53_24525: ATP-dependent DNA helicase PcrA [K03657; EC 5.6.2.4]
D5F53_26615: DNA helicase UvrD [K03657; EC 5.6.2.4]
polA (D5F53_05350): DNA polymerase I [K02335; EC 2.7.7.7]
ligA (D5F53_00875): NAD-dependent DNA ligase LigA [K01972; EC 6.5.1.2]
D5F53_20005: helicase [K10843; EC 5.6.2.4]
D5F53_31770: ATP-dependent DNA helicase [K10844; EC 5.6.2.3]

The pathway described above: Nucleotide excision repair - Paenibacillus lautus
KEGG pathway plw03420
Class: Genetic Information Processing > Replication and repair

Nucleotide excision repair (NER) is a mechanism to recognize and repair bulky DNA damage caused by compounds, environmental carcinogens, and exposure to UV-light. In humans hereditary defects in the NER pathway are linked to at least three diseases: xeroderma pigmentosum (XP), Cockayne syndrome (CS), and trichothiodystrophy (TTD). The repair of damaged DNA involves at least 30 polypeptides within two different sub-pathways of NER known as transcription-coupled repair (TCR-NER) and global genome repair (GGR-NER). TCR refers to the expedited repair of lesions located in the actively transcribed strand of genes by RNA polymerase II (RNAP II). In GGR-NER the first step of damage recognition involves XPC-hHR23B complex together with XPE complex (in prokaryotes, uvrAB complex). The following steps of GGR-NER and TCR-NER are similar.
